A KEGG organism pathway
Organism: Spinacia oleracea (spinach) (Eukaryotes > Plants > Eudicots > Goosefoot family)
The steps and any description are KEGG's general ones. This genome's genes are matched to them by orthology.
Only part of this genome's gene assignments is listed here.

Interactions and regulation (reference wiring, genes placed by orthology)
- The complex of 110789778 [FLS2]/110789779 [FLS2] + 110778706 [BAK1]/110790944 [BAK1] indirectly activates 110786729 [MEKK1].
- 110786729 [MEKK1] activates 110776277 [MKK2] by phosphorylation.
- 110776277 [MKK2] activates 110784930 [MPK4]/110789916 [MPK4] by phosphorylation.
- The complex of 110786729 [MEKK1] + 110789778 [FLS2]/110789779 [FLS2] + 110778706 [BAK1]/110790944 [BAK1] indirectly activates 110786729 [MEKK1].
- 110785209 [MKK4_5] activates 110786729 [MEKK1] and 110790240 [MPK3]/110788948 [MPK6] by phosphorylation.
- 110790240 [MPK3]/110788948 [MPK6] activates 110779500 [ACS1_2_6]/110805592 [ACS1_2_6] by phosphorylation.
- 110802347 [OXI1] indirectly activates 110774835 [ndk]/110803934 [ndk], 110790240 [MPK3]/110788948 [MPK6] and 110800690 [ANP1].
- 110800690 [ANP1] activates 110785209 [MKK4_5] by phosphorylation.
- 110774835 [ndk]/110803934 [ndk] activates 110790240 [MPK3]/110788948 [MPK6] by phosphorylation.
- 110775223 [TMEM222] activates 110796378 [ETR]/110801568 [ETR].
- 110796378 [ETR]/110801568 [ETR] activates 110796478 [CTR1].
- 110796478 [CTR1] indirectly inhibits 110804807 [EIN2].
- 110796478 [CTR1] inhibits 110782331 [MKK9] by phosphorylation.
- 110782331 [MKK9] activates 110790240 [MPK3]/110788948 [MPK6] by phosphorylation.
- 110788710 [MKK3] activates 110791597 [MPK1_2] group (110791597 [MPK1_2], 110778773 [MPK7_14], 110793149 [MPK7_14], 110804305 [MPK7_14]) by phosphorylation.
- 110791597 [MPK1_2] group indirectly induces expression of 110775599 [PR1] group (110775599 [PR1], 110777098 [PR1], 110792891 [PR1], 110793032 [PR1], 110804616 [PR1]).
- 110788710 [MKK3] activates 110788948 [MPK6] by phosphorylation.
- 110788948 [MPK6] inhibits 110792071 [MYC2] by phosphorylation.
- 110792071 [MYC2] represses expression of 110778142 [CHIB]/110799454 [CHIB].
- 110794342 [ERF1] induces expression of 110778142 [CHIB]/110799454 [CHIB].
- 110775228 [PYL] inhibits 110776274 [PP2C] group (110776274 [PP2C], 110776278 [PP2C], 110780285 [PP2C], 110785471 [PP2C], 110786369 [PP2C], 110787674 [PP2C], 110805065 [PP2C]).
- 110776274 [PP2C] group inhibits 110781768 [SNRK2] group (110781768 [SNRK2], 110784043 [SNRK2], 110790855 [SNRK2], 110791856 [SNRK2], 110797136 [SNRK2], 110800254 [SNRK2], 110805528 [SNRK2]) by dephosphorylation.
- 110781768 [SNRK2] group indirectly activates 110792673 [MAPKKK17_18].
- 110792673 [MAPKKK17_18] activates 110788710 [MKK3].
- 110776277 [MKK2] activates 110784930 [MPK4]/110789916 [MPK4]/110788948 [MPK6] by phosphorylation.
- 110782839 [CALM] group (110782839 [CALM], 110789121 [CALM], 110800629 [CALM], 110801461 [CALM]) activates 110797182 [MPK8].
- 110797182 [MPK8] indirectly represses expression of 110791269 [RBOH].
- 110791269 [RBOH] indirectly induces expression of 110802347 [OXI1].
- 110788710 [MKK3] activates 110797182 [MPK8] by phosphorylation.
- 110787013 [EPF1_2] activates 110795094 [ER].
- 110795094 [ER] activates 110784147 [YDA]/110784973 [YDA].
- 110784147 [YDA]/110784973 [YDA] activates 110785209 [MKK4_5] by phosphorylation.
- 110790240 [MPK3]/110788948 [MPK6] inhibits 110779487 [SPCH] by phosphorylation.

Genes
- 110774835: nucleoside diphosphate kinase 2, chloroplastic [K00940; EC 2.7.4.6]
- 110803934: nucleoside diphosphate kinase 1 [K00940; EC 2.7.4.6]
- 110782839: probable calcium-binding protein CML45 [K02183]
- 110789121: calmodulin-7 [K02183]
- 110800629: calmodulin [K02183]
- 110801461: calcium-binding protein CP1 [K02183]
- 110785096: catalase [K03781; EC 1.11.1.6]
- 110790286: catalase [K03781; EC 1.11.1.6]
- 110785209: mitogen-activated protein kinase kinase 5 [K13413; EC 2.7.12.2]
- 110786729: mitogen-activated protein kinase kinase kinase 1 [K13414; EC 2.7.11.25]
- 110778706: BRASSINOSTEROID INSENSITIVE 1-associated receptor kinase 1-like [K13416; EC 2.7.10.1, 2.7.11.1]
- 110790944: BRASSINOSTEROID INSENSITIVE 1-associated receptor kinase 1-like [K13416; EC 2.7.10.1, 2.7.11.1]
- 110789778: LRR receptor-like serine\/threonine-protein kinase FLS2 [K13420; EC 2.7.11.1]
- 110789779: LRR receptor-like serine\/threonine-protein kinase FLS2 [K13420; EC 2.7.11.1]
- 110792071: transcription factor MYC2 [K13422]
- 110800300: probable WRKY transcription factor 33 [K13424]
- 110791269: respiratory burst oxidase homolog protein E [K13447; EC 1.6.3.-, 1.11.1.-]
- 110775599: pathogenesis-related protein PRB1-3-like [K13449]
- 110777098: pathogenesis-related protein 1B-like [K13449]
- 110792891: pathogenesis-related protein PRB1-3-like [K13449]
- 110793032: pathogenesis-related protein 1B-like [K13449]
- 110804616: pathogenesis-related protein PR-1 type [K13449]
- 110775228: abscisic acid receptor PYL2 [K14496]
- 110776274: protein phosphatase 2C 50-like [K14497; EC 3.1.3.16]
- 110776278: protein phosphatase 2C 50-like [K14497; EC 3.1.3.16]
- 110780285: protein phosphatase 2C 51-like isoform X1 [K14497; EC 3.1.3.16]
- 110785471: protein phosphatase 2C 37-like [K14497; EC 3.1.3.16]
- 110786369: probable protein phosphatase 2C 8 [K14497; EC 3.1.3.16]
- 110787674: probable protein phosphatase 2C 24 [K14497; EC 3.1.3.16]
- 110805065: protein phosphatase 2C 56-like [K14497; EC 3.1.3.16]
- 110781768: serine\/threonine-protein kinase SAPK3-like [K14498; EC 2.7.11.1]
- 110784043: serine\/threonine-protein kinase SAPK7-like [K14498; EC 2.7.11.1]
- 110790855: serine\/threonine-protein kinase SRK2E isoform X1 [K14498; EC 2.7.11.1]
- 110791856: serine\/threonine-protein kinase SAPK2-like [K14498; EC 2.7.11.1]
- 110797136: serine\/threonine-protein kinase SRK2I-like isoform X1 [K14498; EC 2.7.11.1]
- 110800254: serine\/threonine-protein kinase SRK2A-like isoform X1 [K14498; EC 2.7.11.1]
- 110805528: serine\/threonine-protein kinase SAPK1 [K14498; EC 2.7.11.1]
- 110796378: ethylene receptor-like [K14509; EC 2.7.13.-]
- 110801568: probable ethylene response sensor 1 isoform X1 [K14509; EC 2.7.13.-]
- 110796478: serine\/threonine-protein kinase CTR1 isoform X1 [K14510; EC 2.7.11.1]
- 110788948: mitogen-activated protein kinase homolog MMK1 [K14512; EC 2.7.11.24]
- 110804807: ethylene-insensitive protein 2 [K14513]
- 110794342: ethylene-response factor C3-like [K14516]
- 110778500: probable copper-transporting ATPase HMA5 isoform X1 [K17686; EC 7.2.2.8]
- 110778510: probable copper-transporting ATPase HMA5 [K17686; EC 7.2.2.8]
- 110795095: copper-transporting ATPase PAA2, chloroplastic [K17686; EC 7.2.2.8]
- 110796291: copper-transporting ATPase RAN1 [K17686; EC 7.2.2.8]
- 110799188: copper-transporting ATPase PAA1, chloroplastic [K17686; EC 7.2.2.8]
- 110801776: copper-transporting ATPase HMA4-like isoform X1 [K17686; EC 7.2.2.8]
- 110791597: mitogen-activated protein kinase homolog NTF3 [K20535; EC 2.7.11.24]
- 110790240: mitogen-activated protein kinase 3 [K20536; EC 2.7.11.24]
- 110778773: mitogen-activated protein kinase 7-like [K20537; EC 2.7.11.24]
- 110793149: mitogen-activated protein kinase 7-like [K20537; EC 2.7.11.24]
- 110804305: mitogen-activated protein kinase 3-like [K20537; EC 2.7.11.24]
- 110797182: mitogen-activated protein kinase 9 [K20538; EC 2.7.11.24]
- 110778142: endochitinase-like [K20547; EC 3.2.1.14]
- 110799454: basic endochitinase [K20547; EC 3.2.1.14]
- 110788465: 5'-3' exoribonuclease 4 [K20553; EC 3.1.13.-]
- 110779487: transcription factor SPEECHLESS [K20558]
- 110784930: mitogen-activated protein kinase 4-like [K20600; EC 2.7.11.24]
- 110789916: mitogen-activated protein kinase homolog MMK2 [K20600; EC 2.7.11.24]
- 110776277: mitogen-activated protein kinase kinase 2-like [K20603; EC 2.7.12.2]
- 110782331: mitogen-activated protein kinase kinase 9 [K20604; EC 2.7.12.2]
- 110800690: mitogen-activated protein kinase kinase kinase NPK1 isoform X1 [K20606; EC 2.7.11.25]
- 110788710: mitogen-activated protein kinase kinase 3 [K20607; EC 2.7.12.2]
- 110802347: serine\/threonine-protein kinase OXI1-like [K20714; EC 2.7.11.1]
- 110792673: mitogen-activated protein kinase kinase kinase 17/18 [K20716]
- 110784147: mitogen-activated protein kinase kinase kinase YODA-like [K20717; EC 2.7.11.25]
- 110784973: mitogen-activated protein kinase kinase kinase YODA-like [K20717; EC 2.7.11.25]
- 110795094: LRR receptor-like serine\/threonine-protein kinase ERECTA isoform X1 [K20718; EC 2.7.11.1]
- 110775223: protein REVERSION-TO-ETHYLENE SENSITIVITY1 [K20726]
- 110787013: protein EPIDERMAL PATTERNING FACTOR 2-like [K20729]
- 110779500: 1-aminocyclopropane-1-carboxylate synthase-like [K20772; EC 4.4.1.14]
- 110805592: 1-aminocyclopropane-1-carboxylate synthase [K20772; EC 4.4.1.14]

The pathway described above: MAPK signaling pathway - plant - Spinacia oleracea (spinach)
KEGG pathway soe04016
Class: Environmental Information Processing > Signal transduction
